Protein biosynthesis > organelle machinery > plastidial ribosome biogenesis > small ribosomal subunit proteome
Oryza sativa Japonica Group, MapMan bin assignment (MapMan store resource 541)

Identifier: 17.6.2.3
Parent bin: Protein biosynthesis > organelle machinery > plastidial ribosome biogenesis
Child terms with annotated genes: Protein biosynthesis > organelle machinery > plastidial ribosome biogenesis > small ribosomal subunit proteome > component bS1c (1); Protein biosynthesis > organelle machinery > plastidial ribosome biogenesis > small ribosomal subunit proteome > component uS10c (1); Protein biosynthesis > organelle machinery > plastidial ribosome biogenesis > small ribosomal subunit proteome > component uS11c (4); Protein biosynthesis > organelle machinery > plastidial ribosome biogenesis > small ribosomal subunit proteome > component uS12c (1); Protein biosynthesis > organelle machinery > plastidial ribosome biogenesis > small ribosomal subunit proteome > component uS13c or uS13m (1); Protein biosynthesis > organelle machinery > plastidial ribosome biogenesis > small ribosomal subunit proteome > component uS14c (4); Protein biosynthesis > organelle machinery > plastidial ribosome biogenesis > small ribosomal subunit proteome > component uS15c (4); Protein biosynthesis > organelle machinery > plastidial ribosome biogenesis > small ribosomal subunit proteome > component bS16c (1); Protein biosynthesis > organelle machinery > plastidial ribosome biogenesis > small ribosomal subunit proteome > component uS17c (1); Protein biosynthesis > organelle machinery > plastidial ribosome biogenesis > small ribosomal subunit proteome > component bS18c (4); Protein biosynthesis > organelle machinery > plastidial ribosome biogenesis > small ribosomal subunit proteome > component uS19c (1); Protein biosynthesis > organelle machinery > plastidial ribosome biogenesis > small ribosomal subunit proteome > component uS2c (4); Protein biosynthesis > organelle machinery > plastidial ribosome biogenesis > small ribosomal subunit proteome > component bS20c (1); Protein biosynthesis > organelle machinery > plastidial ribosome biogenesis > small ribosomal subunit proteome > component bS21c or bS21m (3); Protein biosynthesis > organelle machinery > plastidial ribosome biogenesis > small ribosomal subunit proteome > component cS22 (1); Protein biosynthesis > organelle machinery > plastidial ribosome biogenesis > small ribosomal subunit proteome > component cS23 (1); Protein biosynthesis > organelle machinery > plastidial ribosome biogenesis > small ribosomal subunit proteome > component uS3c (5); Protein biosynthesis > organelle machinery > plastidial ribosome biogenesis > small ribosomal subunit proteome > component uS4c (4); Protein biosynthesis > organelle machinery > plastidial ribosome biogenesis > small ribosomal subunit proteome > component uS5c (1); Protein biosynthesis > organelle machinery > plastidial ribosome biogenesis > small ribosomal subunit proteome > component uS6c (1); Protein biosynthesis > organelle machinery > plastidial ribosome biogenesis > small ribosomal subunit proteome > component uS7c (9); Protein biosynthesis > organelle machinery > plastidial ribosome biogenesis > small ribosomal subunit proteome > component uS8c (4); Protein biosynthesis > organelle machinery > plastidial ribosome biogenesis > small ribosomal subunit proteome > component uS9c (1)

Protein biosynthesis > organelle machinery > plastidial ribosome biogenesis > small ribosomal subunit proteome > component bS1c (1):
- LOC4332652 (small ribosomal subunit protein bS1c)

Protein biosynthesis > organelle machinery > plastidial ribosome biogenesis > small ribosomal subunit proteome > component uS10c (1):
LOC4331942

Protein biosynthesis > organelle machinery > plastidial ribosome biogenesis > small ribosomal subunit proteome > component uS11c (4):
LOC_Os05g22712 LOC_Os10g21332 p0c464|rr11_orysj LOC_Os04g16838

Protein biosynthesis > organelle machinery > plastidial ribosome biogenesis > small ribosomal subunit proteome > component uS12c (1):
p12149|rr12_orysj

Protein biosynthesis > organelle machinery > plastidial ribosome biogenesis > small ribosomal subunit proteome > component uS13c or uS13m (1):
LOC4333848

Protein biosynthesis > organelle machinery > plastidial ribosome biogenesis > small ribosomal subunit proteome > component uS14c (4):
- LOC_Os10g21244
- LOC_Os10g38238
- LOC_Os04g16745
- p0c467|rr14_orysj

Protein biosynthesis > organelle machinery > plastidial ribosome biogenesis > small ribosomal subunit proteome > component uS15c (4):
LOC_Os12g34550, p0c470|rr15_orysj, LOC_Os04g16728, LOC_Os12g10580

Protein biosynthesis > organelle machinery > plastidial ribosome biogenesis > small ribosomal subunit proteome > component bS16c (1):
p12151|rr16_orysj

Protein biosynthesis > organelle machinery > plastidial ribosome biogenesis > small ribosomal subunit proteome > component uS17c (1):
LOC_Os04g59494

Protein biosynthesis > organelle machinery > plastidial ribosome biogenesis > small ribosomal subunit proteome > component bS18c (4):
LOC_Os06g39716, LOC_Os08g15308, LOC_Os10g21312, p0c477|rr18_orysj

Protein biosynthesis > organelle machinery > plastidial ribosome biogenesis > small ribosomal subunit proteome > component uS19c (1):
p12153|rr19_orysj

Protein biosynthesis > organelle machinery > plastidial ribosome biogenesis > small ribosomal subunit proteome > component uS2c (4):
- p0c482|rr2_orysj
- LOC_Os10g38278
- LOC_Os02g24612
- LOC_Os10g21234

Protein biosynthesis > organelle machinery > plastidial ribosome biogenesis > small ribosomal subunit proteome > component bS20c (1):
- ASL1 (Albino Seedling Lethal1)

Protein biosynthesis > organelle machinery > plastidial ribosome biogenesis > small ribosomal subunit proteome > component bS21c or bS21m (3):
- LOC107276497 (uncharacterized LOC107276497)
- LOC4328558 (small ribosomal subunit protein bS21c)
- LOC4344547 (small ribosomal subunit protein bS21c)

Protein biosynthesis > organelle machinery > plastidial ribosome biogenesis > small ribosomal subunit proteome > component cS22 (1):
LOC4346605

Protein biosynthesis > organelle machinery > plastidial ribosome biogenesis > small ribosomal subunit proteome > component cS23 (1):
- LOC4336056 (small ribosomal subunit protein cS23)

Protein biosynthesis > organelle machinery > plastidial ribosome biogenesis > small ribosomal subunit proteome > component uS3c (5):
- LOC_Os04g16824
- LOC_Os08g15272
- LOC_Os09g24416
- LOC_Os10g21346
- p0c485|rr3_orysj

Protein biosynthesis > organelle machinery > plastidial ribosome biogenesis > small ribosomal subunit proteome > component uS4c (4):
- p0c488|rr4_orysj
- LOC_Os04g16738
- LOC_Os10g38214
- LOC_Os04g16764

Protein biosynthesis > organelle machinery > plastidial ribosome biogenesis > small ribosomal subunit proteome > component uS5c (1):
- LOC4333233 (uncharacterized LOC4333233)

Protein biosynthesis > organelle machinery > plastidial ribosome biogenesis > small ribosomal subunit proteome > component uS6c (1):
- LOC4334749 (small ribosomal subunit protein bS6c)

Protein biosynthesis > organelle machinery > plastidial ribosome biogenesis > small ribosomal subunit proteome > component uS7c (9):
LOC_Os04g16856, LOC_Os04g16798, LOC_Os04g16886, LOC_Os04g16712, LOC_Os02g24576, LOC_Os07g25002, p0c491|rr7_orysj, LOC_Os08g15246, LOC_Os10g21372

Protein biosynthesis > organelle machinery > plastidial ribosome biogenesis > small ribosomal subunit proteome > component uS8c (4):
- LOC_Os04g16832
- LOC_Os05g22718
- LOC_Os08g15278
- p0c494|rr8_orysj

Protein biosynthesis > organelle machinery > plastidial ribosome biogenesis > small ribosomal subunit proteome > component uS9c (1):
LOC4334247
